NAD(+) biosynthesis in Mycobacterium liflandii 128FXT

Class: Cofactor biosynthesis. Proteins placed by automatic annotation (unreviewed entries).

Sub-pathway: iminoaspartate from L-aspartate (oxidase route)
Step 1 of 1: L-aspartate oxidase (EC 1.4.3.16). Genes: nadB (MULP_03229, L7V918)
  L-aspartate + O2 = iminosuccinate + H2O2 [RHEA:25876]

Sub-pathway: nicotinate D-ribonucleotide from nicotinate
Step 1 of 1: nicotinate phosphoribosyltransferase (EC 6.3.4.21). Genes: pncB (MULP_04234, L7V7J6)
  5-phospho-alpha-D-ribose 1-diphosphate + nicotinate + ATP + H2O = nicotinate beta-D-ribonucleotide + ADP + phosphate + diphosphate [RHEA:36163]

Sub-pathway: nicotinate D-ribonucleotide from quinolinate
Step 1 of 1: nicotinate-nucleotide diphosphorylase (carboxylating) (EC 2.4.2.19). Genes: nadC (MULP_03228, L7V9Y4)
  nicotinate beta-D-ribonucleotide + CO2 + diphosphate = quinolinate + 5-phospho-alpha-D-ribose 1-diphosphate + 2 H(+) [RHEA:12733]

Sub-pathway: deamido-NAD(+) from nicotinate D-ribonucleotide
Step 1 of 1: nicotinate-nucleotide adenylyltransferase (EC 2.7.7.18). Genes: nadD (MULP_04001, L7VAI8)
  nicotinate beta-D-ribonucleotide + ATP + H(+) = deamido-NAD(+) + diphosphate [RHEA:22860]

Sub-pathway: NAD(+) from deamido-NAD(+) (L-Gln route)
Step 1 of 1: NAD(+) synthase (glutamine-hydrolyzing) (EC 6.3.5.1). Genes: nadE (MULP_04013, L7VAJ9)
  deamido-NAD(+) + L-glutamine + ATP + H2O = L-glutamate + AMP + diphosphate + NAD(+) + H(+) [RHEA:24384]

Not placed at a step:
Other members. Genes: nadA (MULP_03230, L7VC03)
